A KEGG organism pathway
Organism: Acidovorax temperans (Prokaryotes > Bacteria > Betaproteobacteria > Acidovorax)
Genes are placed on KEGG's reference pathway by orthology. The organism may not use every step.

[Reactions]
* 5-Oxopentanoate <=> Glutarate. 5-Oxopentanoate + NAD+ + H2O <=> Glutarate + NADH + H+ (R02401, EC 1.2.1.20). Catalysed by succinate-semialdehyde dehydrogenase / glutarate-semialdehyde dehydrogenase: PQV96_04930, PQV96_11370, PQV96_11865.
* Glutarate => Glutaryl-CoA. Glutarate + Succinyl-CoA <=> Glutaryl-CoA + Succinate (R13035, EC 2.8.3.-). Catalysed by glutaryl-CoA transferase: PQV96_13225.
* Glutaryl-CoA => Crotonoyl-CoA. Glutaryl-CoA + Electron-transferring flavoprotein <=> Crotonoyl-CoA + Reduced electron-transferring flavoprotein + CO2 (R02488, EC 1.3.8.6). Catalysed by glutaryl-CoA dehydrogenase: PQV96_13220.
* Crotonoyl-CoA => (S)-3-Hydroxybutanoyl-CoA. (S)-3-Hydroxybutanoyl-CoA <=> Crotonoyl-CoA + H2O (R03026, EC 4.2.1.17). Catalysed by enoyl-CoA hydratase: PQV96_15260.
* Acetoacetyl-CoA => Acetyl-CoA. 2 Acetyl-CoA <=> CoA + Acetoacetyl-CoA (R00238, EC 2.3.1.9). Catalysed by acetyl-CoA C-acetyltransferase: PQV96_03265, PQV96_09665, PQV96_11345, PQV96_20920.
* Delta1-Piperideine-2-carboxylate => L-Pipecolate. L-Pipecolate + NADP+ <=> Delta1-Piperideine-2-carboxylate + NADPH + H+ (R02203, EC 1.5.1.1). Catalysed by 1-piperideine-2-carboxylate/1-pyrroline-2-carboxylate reductase [NAD(P)H]: PQV96_19515.
* L-2-Aminoadipate 6-semialdehyde <=> L-2-Aminoadipate (R13037). Catalysed by L-aminoadipate-semialdehyde dehydrogenase: PQV96_16035.
* [Dihydrolipoyllysine-residue succinyltransferase] S-glutaryldihydrolipoyllysine => Glutaryl-CoA. Glutaryl-CoA + Enzyme N6-(dihydrolipoyl)lysine <=> CoA + [Dihydrolipoyllysine-residue succinyltransferase] S-glutaryldihydrolipoyllysine (R02571, EC 2.3.1.61). Catalysed by 2-oxoglutarate dehydrogenase E2 component (dihydrolipoamide succinyltransferase): odhB (PQV96_11070).
* Enzyme N6-(dihydrolipoyl)lysine => Enzyme N6-(lipoyl)lysine. Enzyme N6-(dihydrolipoyl)lysine + NAD+ <=> Enzyme N6-(lipoyl)lysine + NADH + H+ (R07618, EC 1.8.1.4). Catalysed by dihydrolipoyl dehydrogenase: lpdA (PQV96_08895), PQV96_10755, lpdA (PQV96_11065).
* Delta1-Piperideine-2-carboxylate => L-Pipecolate. L-Pipecolate + NAD+ <=> Delta1-Piperideine-2-carboxylate + NADH + H+ (R02201, EC 1.5.1.1). Catalysed by 1-piperideine-2-carboxylate/1-pyrroline-2-carboxylate reductase [NAD(P)H]: PQV96_19515.
* 4-Trimethylammoniobutanal => 4-Trimethylammoniobutanoate. 4-Trimethylammoniobutanal + NAD+ + H2O <=> 4-Trimethylammoniobutanoate + NADH + H+ (R03283, EC 1.2.1.3). Catalysed by aldehyde dehydrogenase (NAD+): PQV96_10345.

Name of this pathway: Lysine degradation - Acidovorax temperans
KEGG pathway atem00310
Class: Metabolism > Amino acid metabolism
